Heme biosynthesis in Caloranaerobacter azorensis T3-1

Genome GCF_010669085.1 (Tissierellia); 9 of 14 orthologous groups present.

- GlnS, Glutamyl-tRNA synthetase (COG0008; EC 6.1.1.17): G3A45_RS07600 (WP_163235043.1, 494 aa), G3A45_RS12195 (WP_163235868.1, 551 aa)
  tRNA(Glu) + L-glutamate + ATP = L-glutamyl-tRNA(Glu) + AMP + diphosphate
- HemA, Glutamyl-tRNA reductase (COG0373; EC 1.2.1.70): G3A45_RS03380 (WP_163234506.1, 426 aa)
  (S)-4-amino-5-oxopentanoate + tRNA(Glu) + NADP(+) = L-glutamyl-tRNA(Glu) + NADPH + H(+)
- HemL, Glutamate-1-semialdehyde aminotransferase (COG0001; EC 5.4.3.8): G3A45_RS03345 (WP_163234499.1, 430 aa)
  (S)-4-amino-5-oxopentanoate = 5-aminolevulinate
- HemB, Delta-aminolevulinic acid dehydratase (porphobilinogen synthase) (COG0113; EC 4.2.1.24): G3A45_RS03350 (WP_163234500.1, 325 aa)
  2 5-aminolevulinate = porphobilinogen + 2 H2O + H(+)
- HemC, Porphobilinogen deaminase (COG0181; EC 2.5.1.61): G3A45_RS03360 (WP_163234502.1, 310 aa)
  4 porphobilinogen + H2O = hydroxymethylbilane + 4 NH4(+)
- HemD, Uroporphyrinogen-III synthase (COG1587; EC 4.2.1.75): G3A45_RS03355 (WP_163234501.1, 504 aa)
  hydroxymethylbilane = uroporphyrinogen III + H2O
- HemN, Coproporphyrinogen III oxidase, SAM-dependent (COG0635; EC 1.3.98.3): G3A45_RS02800 (WP_163234439.1, 379 aa), G3A45_RS03915 (WP_163234578.1, 494 aa), G3A45_RS11370 (WP_250160270.1, 425 aa)
  coproporphyrinogen III + 2 S-adenosyl-L-methionine = protoporphyrinogen IX + 2 5'-deoxyadenosine + 2 L-methionine + 2 CO2
- FldA, Protoporphyrinogen IX dehydrogenase (menaquionone) (COG0716; EC 1.3.5.3): G3A45_RS10255 (WP_035162961.1, 144 aa), G3A45_RS11365 (WP_163235643.1, 175 aa)
  protoporphyrinogen IX + 3 a quinone = protoporphyrin IX + 3 a quinol
- CysG2, Siroheme synthase (precorrin-2 oxidase/ferrochelatase domain) (COG1648; EC 1.3.1.76): G3A45_RS03365 (WP_163234503.1, 219 aa)
  precorrin-2 + NAD(+) = sirohydrochlorin + NADH + 2 H(+)
Not found in this genome: HemE (COG0407), HemF (COG0408), HemY (COG1232), HemJ (COG1981), HemH (COG0276)
